MapMan bin: Cellular respiration > pyruvate oxidation > mitochondrial pyruvate dehydrogenase complex > component E1 heterodimer > subunit alpha
Species: Tarenaya hassleriana
Database: MapMan bin assignment (PLAZA 5.0)
Identifier: 2.2.1.1.1
Parent bin: Cellular respiration > pyruvate oxidation > mitochondrial pyruvate dehydrogenase complex > component E1 heterodimer

Genes assigned to this bin (3):
- THA.LOC104808849
- THA.LOC104819639
- THA.LOC104822067
